Hopanoid biosynthesis in Streptomyces violaceus subsp. violarus

Class: Secondary metabolite biosynthesis. Proteins placed by automatic annotation (unreviewed entries).

Other members. Genes: FHS41_001003 (A0A7W4ZLA1), FHS41_001934 (A0A7W5F0H0)
